MapMan bin: Secondary metabolism > terpenoids > carotenoid biosynthesis > apocarotenoids > zaxinone synthase (ZAS)
Species: Marchantia polymorpha
Database: MapMan bin assignment (MapMan store resource 538)
Identifier: 9.1.6.3.3
Parent bin: Secondary metabolism > terpenoids > carotenoid biosynthesis > apocarotenoids

Genes assigned to this bin (4):
mapoly0012s0197, mapoly0012s0198, mapoly0056s0019, mapoly0066s0017
